Glyoxylate and dicarboxylate metabolism in Klebsiella pneumoniae ERR2221115
Subsystem of AGORA2 Klebsiella pneumoniae ERR2221115, a genome-scale metabolic model of Klebsiella pneumoniae ERR2221115, version 2.01. It holds 16 reactions and 24 genes.
Reactions are grouped by the subsystem they have in other AGORA2 strains.

reaction | equation | compartment | EC | gene rule | PMID
formamidase | Formamide + Water → Formate + Ammonium | cytoplasm | 3.5.1.49 | - | -
Formate Dehydrogenase | Formate + Nicotinamide adenine dinucleotide → Carbon dioxide + Nicotinamide adenine dinucleotide - reduced | cytoplasm | 1.2.1.2 | ERR2221115.contigs.RAST.CDS.4259 or ERR2221115.contigs.RAST.CDS.4261 or ERR2221115.contigs.RAST.CDS.4262 or ERR2221115.contigs.RAST.CDS.4260 or ERR2221115.contigs.RAST.CDS.4215 or ERR2221115.contigs.RAST.CDS.1181 or ERR2221115.contigs.RAST.CDS.1180 or ERR2221115.contigs.RAST.CDS.1183 or ERR2221115.contigs.RAST.CDS.1182 or ERR2221115.contigs.RAST.CDS.1179 | -
Glycolaldehyde dehydrogenase | glycolaldehyde + Water + Nicotinamide adenine dinucleotide ⇌ glycolate + 2 proton + Nicotinamide adenine dinucleotide - reduced | cytoplasm | 1.2.1.21 | ERR2221115.contigs.RAST.CDS.3413 | -
Glyoxylate synthase, reversible | Coenzyme A + proton + L-malate ⇌ Acetyl-CoA + glyoxylate + Water | cytoplasm | 2.3.3.9 | ERR2221115.contigs.RAST.CDS.911 | -
Glyoxylate Oxidase | glyoxylate + Water + Nicotinamide adenine dinucleotide → 2 proton + Nicotinamide adenine dinucleotide - reduced + oxalate(2-) | cytoplasm | - | ERR2221115.contigs.RAST.CDS.4728 or ERR2221115.contigs.RAST.CDS.483 or ERR2221115.contigs.RAST.CDS.3283 | -
Glycolate dehydrogenase (NAD) | glyoxylate + proton + Nicotinamide adenine dinucleotide - reduced → glycolate + Nicotinamide adenine dinucleotide | cytoplasm | 1.1.1.26 | unknown gene and ERR2221115.contigs.RAST.CDS.19 | -
Glycolate Dehydrogenase (NADP) | glyoxylate + proton + Nicotinamide adenine dinucleotide phosphate - reduced → glycolate + Nicotinamide adenine dinucleotide phosphate | cytoplasm | 1.1.1.79 | unknown gene and ERR2221115.contigs.RAST.CDS.19 | -
hydroxypyruvate isomerase | 3-hydroxypyruvate ⇌ 2-Hydroxy-3-oxopropanoate | cytoplasm | 5.3.1.22 | ERR2221115.contigs.RAST.CDS.3974 or ERR2221115.contigs.RAST.CDS.226 | -
tartronate semialdehyde reductase irreversible | 2-Hydroxy-3-oxopropanoate + proton + Nicotinamide adenine dinucleotide - reduced → D-glycerate + Nicotinamide adenine dinucleotide | cytoplasm | - | ERR2221115.contigs.RAST.CDS.1257 | -
tartronate semialdehyde reductase, NADP | 2-Hydroxy-3-oxopropanoate + proton + Nicotinamide adenine dinucleotide phosphate - reduced ⇌ D-glycerate + Nicotinamide adenine dinucleotide phosphate | cytoplasm | 1.1.1.60 | ERR2221115.contigs.RAST.CDS.1257 | -
lacaldehyde reductase (S-propane-1,2-diol forming) | proton + (S)-lactaldehyde + Nicotinamide adenine dinucleotide - reduced ⇌ (S)-propane-1,2-diol + Nicotinamide adenine dinucleotide | cytoplasm | 1.1.1.77 | ERR2221115.contigs.RAST.CDS.3119 | -
Phosphoglycolate Phosphatase | 2-phosphonatoglycolate(3-) + Water → glycolate + hydrogenphosphate | cytoplasm | 3.1.3.18 | ERR2221115.contigs.RAST.CDS.999 | -
(R,R)-tartrate carboxy-lyase (D-glycerate-forming), irreversible | proton + L-tartrate → Carbon dioxide + D-glycerate | cytoplasm | - | ERR2221115.contigs.RAST.CDS.2401 and ERR2221115.contigs.RAST.CDS.2401 | -
L(+)-tartrate dehydratase | L-tartrate → Water + Oxaloacetate | cytoplasm | 4.2.1.32 | ERR2221115.contigs.RAST.CDS.1359 or ERR2221115.contigs.RAST.CDS.1360 | -
tartrate dehydrogenase | Nicotinamide adenine dinucleotide + L-tartrate ⇌ proton + Nicotinamide adenine dinucleotide - reduced + Oxaloglycolate | cytoplasm | 1.1.1.93 | ERR2221115.contigs.RAST.CDS.2401 and ERR2221115.contigs.RAST.CDS.2401 | -
meso-Tartaric acid:NAD+ oxidoreductase | Nicotinamide adenine dinucleotide + meso-Tartrate ⇌ proton + Nicotinamide adenine dinucleotide - reduced + Oxaloglycolate | cytoplasm | 1.1.1.93 | ERR2221115.contigs.RAST.CDS.2401 and ERR2221115.contigs.RAST.CDS.2401 | -

Genes: ERR2221115.contigs.RAST.CDS.4259, ERR2221115.contigs.RAST.CDS.4261, ERR2221115.contigs.RAST.CDS.4262, ERR2221115.contigs.RAST.CDS.4260, ERR2221115.contigs.RAST.CDS.4215, ERR2221115.contigs.RAST.CDS.1181, ERR2221115.contigs.RAST.CDS.1180, ERR2221115.contigs.RAST.CDS.1183, ERR2221115.contigs.RAST.CDS.1182, ERR2221115.contigs.RAST.CDS.1179, ERR2221115.contigs.RAST.CDS.3413, ERR2221115.contigs.RAST.CDS.4728, ERR2221115.contigs.RAST.CDS.483, ERR2221115.contigs.RAST.CDS.3283, ERR2221115.contigs.RAST.CDS.911, ERR2221115.contigs.RAST.CDS.19, ERR2221115.contigs.RAST.CDS.3974, ERR2221115.contigs.RAST.CDS.226, ERR2221115.contigs.RAST.CDS.3119, ERR2221115.contigs.RAST.CDS.999, ERR2221115.contigs.RAST.CDS.2401, ERR2221115.contigs.RAST.CDS.1359, ERR2221115.contigs.RAST.CDS.1360, ERR2221115.contigs.RAST.CDS.1257